Glutathione metabolism in Hyphomonas atlantica

Class: Sulfur metabolism. Proteins placed by automatic annotation (unreviewed entries).

Member: glutathione gamma-glutamate hydrolase (EC 3.4.19.13); gamma-glutamyltransferase (EC 2.3.2.2). Genes: HY36_08810 (A0A059DY20)
  an S-substituted glutathione + H2O = an S-substituted L-cysteinylglycine + L-glutamate [RHEA:59468]
  glutathione + H2O = L-cysteinylglycine + L-glutamate [RHEA:28807]
  an N-terminal (5-L-glutamyl)-[peptide] + an alpha-amino acid = 5-L-glutamyl amino acid + an N-terminal L-alpha-aminoacyl-[peptide] [RHEA:23904]
